# Aspergillus flavus NRRL3357 (Aspfl1)

Carbohydrate-active enzymes of this genome, by CAZy family (JGI protein ids).
Taxonomy ID: 332952
Lineage: cellular organisms; Eukaryota; Opisthokonta; Fungi; Dikarya; Ascomycota; saccharomyceta; Pezizomycotina; leotiomyceta; Eurotiomycetes; Eurotiomycetidae; Eurotiales; Aspergillaceae; Aspergillus; Aspergillus subgen. Circumdati; Aspergillus flavus
PMID: 22080559
Glycoside Hydrolases (GH) in 329 proteins; GlycosylTransferases (GT) in 126 proteins; Polysaccharide Lyases (PL) in 25 proteins; Carbohydrate Esterases (CE) in 27 proteins; Auxiliary Activitys (AA) in 70 proteins; Carbohydrate-Binding Modules (CBM) in 44 proteins

GH1
  27538
  29698
  28053
GH2
  32004
  26792
  34548
  37921
  37548
  28868
  32525
  30592
GH3
  36651
  35432
  37087
  33803
  29474
  26445
  26562
  30258
  34777
  37907
  31225
  31251
  36929
  34154
  33710
  26012
  28784
  37406
  25746
  37743
  35393
  31840
  31747
  33717
GH5
  26478
  29241
  34232
  30814
  37073
  31921
  35267
  32788
  27278
  26447
  28928
  35118
  37969
GH5+CBM1
  30777
GH6
  26025
GH7
  25820
  32037
  27301
GH10
  33448
  25686
  31788
GH10+CBM1
  33536
GH11
  27493
  36670
  25596
  33698
GH12
  30223
  36672
  31170
  37704
  29322
GH13
  37756
  33708
  29043
  28797
  34947
  27703
  28796
  33486
  36739
  28583
  37414
GH13+GH133
  34680
GH13+GT5
  31905
  28795
  36293
GH15
  37502
  29860
GH15+CBM20
  32425
GH16
  36714
  28026
  37876
  35052
  32553
  34863
  35740
  36351
  34381
  28015
  29396
  35083
GH17
  34398
  37244
  25892
  28354
  37301
GH18
  28914
  26474
  34069
  34616
  32507
  33664
  35946
  32791
  29729
  29530
  34107
  29243
  35917
  35940
GH18+CBM18+GH18
  28557
GH18+CBM19
  28536
GH20
  34454
  32594
  31285
GH24
  36655
  31883
GH25
  32524
GH26
  30189
GH27
  34045
  28967
GH27+CBM35
  32608
GH28
  32432
  33907
  35130
  36065
  36531
  29677
  26132
  37484
  35448
  32618
  32821
  35562
  37466
  26598
  25620
  36993
  34021
  28098
  27464
  36654
GH28+CBM48+GH13
  32186
GH31
  36663
  38010
  31578
  35914
  26061
  34858
  34570
  31519
  32721
  29044
GH32
  28179
  31367
  31032
  33782
GH33
  34034
GH35
  26848
  25738
  32546
  31682
  30103
  27609
  27112
  26354
GH36
  30195
  32364
  33124
GH37
  37209
GH38
  35181
GH43
  26753
  33906
  32196
  35064
  36045
  35730
  32622
  29941
  34510
  26761
  37457
  33905
  31836
  31739
  31445
GH43+CBM35
  32254
GH43+CBM91
  34285
  31787
  33587
GH43+CBMnc
  36506
GH43+CE8
  27955
GH45
  33489
GH47
  29034
  37242
  30090
  31708
  26182
  29716
GH51
  26713
  28115
  27446
  26045
GH53
  25737
  37855
GH54+CBM42
  32470
GH55
  28611
  32789
  30477
GH62
  33746
  31786
GH63
  31128
GH65
  27515
GH67
  36646
GH71
  26434
  32940
  37528
  34359
  35954
  28097
  35244
GH71+CBM24+CBM24
  29858
GH71+CBM24+CBM24+CBM24
  27638
GH71+CBM24+CBM24+CBM24+CBM24
  28003
GH72
  31354
  32884
  27173
GH72+CBM43
  37247
  32335
  38001
  25573
  26280
GH75
  27977
  30163
  28129
  27406
GH76
  35590
  35469
  31896
  32402
  34382
  34726
  32305
  28870
  36660
GH76+AA3
  33728
GH78
  25589
  32253
  28054
  28116
  26489
  28982
  29216
  30694
  36992
  33437
  35144
  32508
GH79
  33563
  30431
  31802
  26477
  26472
GH81
  29301
GH88
  34144
  37486
  31804
GH89
  31909
GH92
  32188
  35050
  34006
  33488
  27524
  25938
GH93
  29215
  26531
  30259
GH95
  37330
  34193
  34335
GH105
  25557
  25656
  28051
  30010
GH106
  37559
  26272
GH114
  35207
GH115
  25747
  31844
  35143
GH125
  35574
GH128
  37860
  26467
GH131
  26309
  26701
  30150
GH132
  34220
  26880
GH134
  26031
  28785
  35668
GH135
  35208
  27887
  35504
  31987
GH136
  34146
GH140
  35731
GH142
  32069
GH154
  30070
  31806
  34142
GHnc
  37515
  32713
  36418
  28423
  33287
  37558
  27700
  28032
GT1
  32209
  36324
  33904
  30588
  34284
  28145
  25591
  26845
  30214
GT2
  26366
  37441
  36468
  28033
  26515
  26197
  31543
  35103
  34167
  29614
  31171
  36469
  26233
  30207
  31655
  36570
  30547
  26529
  34395
GT3
  35758
GT4
  31815
  27879
  35417
  29445
  34763
  35205
  31988
  34771
  37853
  31814
  33454
GT8
  28680
  37064
  37259
  32437
  31528
GT15
  27767
  35785
  32168
GT20
  35249
  35581
  36030
  28708
  35248
  29777
GT21
  28232
GT22
  37122
  26887
  36842
  33028
GT24
  30607
GT31
  29046
  30996
  37222
  27555
  31946
GT32
  34943
  31063
  35058
  32299
  27652
  36592
  32294
  28791
  34803
  32293
GT33
  33465
GT34
  26805
  29104
GT35
  26984
GT39
  32757
  27375
  28647
GT41
  34565
GT48
  37246
GT50
  32002
GT57
  35567
  28383
GT58
  27751
GT59
  36270
GT62
  33284
  26638
  31716
GT66
  33759
GT69
  38041
  30246
  26749
GT71
  34046
  31085
  27862
  37706
  29506
GT76
  31653
GT90
  34207
  29395
  37066
  33688
GTnc
  31464
  32536
  31992
  33019
  31945
  28562
  34168
  35474
  26507
  25781
  33556
  28584
  28900
  32363
  26544
  37262
  34699
PL1
  32206
  31892
  26855
  26548
  31837
  30165
  31293
  28978
  37543
  33413
  35503
  30747
PL3
  26088
  32386
  34281
PL4
  30466
  26571
  37514
PL7
  28128
PL9
  37673
PL20
  32138
  31472
PL26
  30305
  29674
PL27
  37662
CE1
  30801
  34742
CE4
  29020
CE5
  31915
  33872
  30239
  30740
  28788
  32528
CE8
  28388
  35447
  28780
  27114
CE9
  33799
CE12
  35523
  28999
  28058
  31516
CE16
  31286
  35266
CEnc
  30639
  30267
  33959
  31800
AA1
  35400
  34933
  34867
  32290
  27435
  30812
  37348
  30362
  35942
  35904
  37413
AA2
  33532
  33050
AA3
  36745
  33800
  34486
  34762
  33709
  37984
  26823
  28398
  27969
  36781
  30111
  34259
  32750
  28860
  37813
  29873
  31473
  27070
  33748
  35195
  31487
  27742
  34351
  26752
  32012
  33636
  33227
  28869
  27930
  26935
  36701
  25643
AA6
  34613
AA7
  36659
AA8
  28828
AA8+AA3
  31355
  35491
AA9
  25703
  32617
  37419
  33165
  26522
AA9+CBM1
  34352
  33747
AA11
  32933
  35863
  32102
  30142
  27425
AA13
  31226
AA16
  30746
  30479
CBM1+GH5
  26030
CBM13
  37519
CBM14
  30329
  26322
CBM18+CE4+CBM18
  32686
CBM18+GH16
  27714
CBM21
  36590
CBM32+AA5
  33822
  30157
CBM35
  27973
CBM48
  29670
  31084
CBM50
  27438
CBM50+CBM18+GH18
  37394
CBM50+CBM50
  34725
  32126
CBM50+CBM50+CBM50
  29245
  37239
CBM63
  31640
CBM87+CE18
  35206